Peptidoglycan biosynthesis in Xenorhabdus vietnamensis

Class: Cell wall biogenesis. Proteins placed by automatic annotation (unreviewed entries).

Member: D-alanine--D-alanine ligase (EC 6.3.2.4). Genes: ddl (Xvie_01371, A0A1Y2SGX0)
  2 D-alanine + ATP = D-alanyl-D-alanine + ADP + phosphate + H(+) [RHEA:11224]
Member: UDP-N-acetylmuramate dehydrogenase (EC 1.3.1.98). Genes: murB (Xvie_03394, A0A1Y2SA89)
  UDP-N-acetyl-alpha-D-muramate + NADP(+) = UDP-N-acetyl-3-O-(1-carboxyvinyl)-alpha-D-glucosamine + NADPH + H(+) [RHEA:12248]
Member: glutamate racemase (EC 5.1.1.3). Genes: murI (Xvie_03388, A0A1Y2SBB5)
  L-glutamate = D-glutamate [RHEA:12813]
Member: UDP-N-acetylmuramoyl-L-alanine--D-glutamate ligase (EC 6.3.2.9). Genes: murD (Xvie_01367, A0A1Y2SHR2)
  UDP-N-acetyl-alpha-D-muramoyl-L-alanine + D-glutamate + ATP = UDP-N-acetyl-alpha-D-muramoyl-L-alanyl-D-glutamate + ADP + phosphate + H(+) [RHEA:16429]
Member: UDP-N-acetylglucosamine 1-carboxyvinyltransferase (EC 2.5.1.7). Genes: murA (Xvie_00910, A0A1Y2SFI6)
  phosphoenolpyruvate + UDP-N-acetyl-alpha-D-glucosamine = UDP-N-acetyl-3-O-(1-carboxyvinyl)-alpha-D-glucosamine + phosphate [RHEA:18681]
Member: UDP-N-acetylmuramate--L-alanine ligase (EC 6.3.2.8). Genes: murC (Xvie_01370, A0A1Y2SGI8)
  UDP-N-acetyl-alpha-D-muramate + L-alanine + ATP = UDP-N-acetyl-alpha-D-muramoyl-L-alanine + ADP + phosphate + H(+) [RHEA:23372]
Member: UDP-N-acetylmuramoyl-L-alanyl-D-glutamate--2,6-diaminopimelate ligase (EC 6.3.2.13). Genes: murE (Xvie_01364, A0A1Y2SEK0)
  UDP-N-acetyl-alpha-D-muramoyl-L-alanyl-D-glutamate + meso-2,6-diaminopimelate + ATP = UDP-N-acetyl-alpha-D-muramoyl-L-alanyl-gamma-D-glutamyl-meso-2,6-diaminopimelate + ADP + phosphate + H(+) [RHEA:23676]
Member: peptidoglycan glycosyltransferase (EC 2.4.99.28). Genes: Xvie_02913 (A0A1Y2S9E9), Xvie_02321 (A0A1Y2SBJ1), ftsW (Xvie_01368, A0A1Y2SGH6), mrdB (Xvie_00783, A0A1Y2SH02), Xvie_01318 (A0A1Y2SHJ2), mtgA (Xvie_00925, A0A1Y2SHS0)
  [GlcNAc-(1->4)-Mur2Ac(oyl-L-Ala-gamma-D-Glu-L-Lys-D-Ala-D-Ala)](n)-di-trans,octa-cis-undecaprenyl diphosphate + beta-D-GlcNAc-(1->4)-Mur2Ac(oyl-L-Ala-gamma-D-Glu-L-Lys-D-Ala-D-Ala)-di-trans,octa-cis-undecaprenyl diphosphate = [GlcNAc-(1->4)-Mur2Ac(oyl-L-Ala-gamma-D-Glu-L-Lys-D-Ala-D-Ala)](n+1)-di-trans,octa-cis-undecaprenyl diphosphate + di-trans,octa-cis-undecaprenyl diphosphate + H(+) [RHEA:23708]
Member: UDP-N-acetylmuramoyl-tripeptide--D-alanyl-D-alanine ligase (EC 6.3.2.10). Genes: murF (Xvie_01365, A0A1Y2SEB5)
  D-alanyl-D-alanine + UDP-N-acetyl-alpha-D-muramoyl-L-alanyl-gamma-D-glutamyl-meso-2,6-diaminopimelate + ATP = UDP-N-acetyl-alpha-D-muramoyl-L-alanyl-gamma-D-glutamyl-meso-2,6-diaminopimeloyl-D-alanyl-D-alanine + ADP + phosphate + H(+) [RHEA:28374]
Member: phospho-N-acetylmuramoyl-pentapeptide-transferase (EC 2.7.8.13). Genes: mraY (Xvie_01366, A0A1Y2SEA8)
  UDP-N-acetyl-alpha-D-muramoyl-L-alanyl-gamma-D-glutamyl-meso-2,6-diaminopimeloyl-D-alanyl-D-alanine + di-trans,octa-cis-undecaprenyl phosphate = di-trans,octa-cis-undecaprenyl diphospho-N-acetyl-alpha-D-muramoyl-L-alanyl-D-glutamyl-meso-2,6-diaminopimeloyl-D-alanyl-D-alanine + UMP [RHEA:28386]
Member: undecaprenyldiphospho-muramoylpentapeptide beta-N-acetylglucosaminyltransferase (EC 2.4.1.227). Genes: murG (Xvie_01369, A0A1Y2SHP1)
  di-trans,octa-cis-undecaprenyl diphospho-N-acetyl-alpha-D-muramoyl-L-alanyl-D-glutamyl-meso-2,6-diaminopimeloyl-D-alanyl-D-alanine + UDP-N-acetyl-alpha-D-glucosamine = di-trans,octa-cis-undecaprenyl diphospho-[N-acetyl-alpha-D-glucosaminyl-(1->4)]-N-acetyl-alpha-D-muramoyl-L-alanyl-D-glutamyl-meso-2,6-diaminopimeloyl-D-alanyl-D-alanine + UDP + H(+) [RHEA:31227]
Other members. Genes: Xvie_03228 (A0A1Y2SB63), murJ (Xvie_02088, A0A1Y2SC83), Xvie_02449 (A0A1Y2SD04), Xvie_01847 (A0A1Y2SDN8), ftsI (Xvie_01363, A0A1Y2SER0), Xvie_00781 (A0A1Y2SHC2), mrdA (Xvie_00784, A0A1Y2SKL2)
